AGORA2 Hafnia alvei BIDMC 31, a genome-scale metabolic model of Hafnia alvei BIDMC 31: subsystems with one or two reactions
Reactions are grouped by the subsystem they have in other AGORA2 strains.

1. Salicylate hydroxylase (EC 1.14.13.1)
   1-Hydroxy-2-naphthoate + 2 H+ + NADH + O2 → 1,2-Naphthalenediol + CO2 + H2O + NAD+  (cytoplasm)
   Genes: g.209992.CDS.1426
2. salicylate,NADH:oxygen oxidoreductase (1-hydroxylating, decarboxylating), EC 1.14.13.1
   H+ + NADH + O2 + Salicylic acid, o-Hydroxybenzoic acid → Catechol + CO2 + H2O + NAD+  (cytoplasm)
   Genes: g.209992.CDS.1426
Subsystem: Polycyclic aromatic hydrocarbon degradation

1. 4 hydroxybenzoate carboxy lyase phenol forming
   4-hydroxybenzoate + H+ ⇌ CO2 + Phenol  (cytoplasm)
   Genes: g.209992.CDS.4050
2. 4-Nitrophenyl phosphate phosphohydrolase, EC 3.1.3.1, 3.1.3.2, 3.1.3.41
   4-nitrophenyl phosphate(2-) + H2O → H+ + phosphate + 4-Hydroxynitrobenzene, p-Nitrophenol  (cytoplasm)
   Genes: g.209992.CDS.692
Subsystem: Aminobenzoate degradation

1. 2 aminoethylphosphonate pyruvate transaminase, EC 2.6.1.37
   (2-Aminoethyl)phosphonate + Pyruvate → L-alanine + Phosphonoacetaldehyde  (cytoplasm)
   Genes: g.209992.CDS.4889
Subsystem: Phosphonate and phosphinate metabolism

1. isochorismatase, EC 3.3.2.1
   H2O + Isochorismate → 2,3-Dihydro-2,3-dihydroxybenzoate + Pyruvate  (cytoplasm)
   Genes: g.209992.CDS.978 or g.209992.CDS.427 or g.209992.CDS.1505
2. 2,3-dihydro-2,3-dihydroxybenzoate dehydrogenase, EC 1.3.1.28
   2,3-Dihydro-2,3-dihydroxybenzoate + NAD+ ⇌ 2,3-Dihydroxybenzoate + H+ + NADH  (cytoplasm)
   Genes: g.209992.CDS.937 or g.209992.CDS.812
Subsystem: Biosynthesis of siderophore group nonribosomal peptides

1. Glucose-1-Phosphate Thymidylyltransferase, EC 2.7.7.24
   dTTP + D-Glucose 1-phosphate + H+ → dTDP-glucose(2-) + Diphosphate  (cytoplasm)
   Genes: g.209992.CDS.4013
2. DTDPglucose 4, 6-Dehydratase, EC 4.2.1.46
   dTDP-glucose(2-) → dTDP-4-dehydro-6-deoxy-alpha-D-glucose(2-) + H2O  (cytoplasm)
   Genes: g.209992.CDS.2515 or g.209992.CDS.4421
Subsystem: Nucleotide sugar metabolism

1. glutamyl-tRNA reductase, EC 1.2.1.70
   L-Glutamyl-tRNA(Glu) + H+ + NADPH → L-Glutamate 1-semialdehyde + NADP+ + tRNA (Glu)  (cytoplasm)
   Genes: g.209992.CDS.2072
2. Glutamyl-tRNA synthetase, EC 6.1.1.17
   ATP + L-glutamate + tRNA (Glu) → AMP + L-Glutamyl-tRNA(Glu) + Diphosphate  (cytoplasm)
   Genes: g.209992.CDS.2197
Subsystem: tRNA Charging

1. Carboxylic Acid Dissociation, EC 4.2.1.1
   CO2 + H2O ⇌ H+ + Bicarbonate  (cytoplasm)
   Genes: g.209992.CDS.2547 or g.209992.CDS.4126 or g.209992.CDS.216
2. Peroxidase (Multiple Substrates), EC 1.11.1.21, 1.11.1.6, 1.11.1.7
   Hydrogen peroxide + methanol → formaldehyde + 2 H2O  (cytoplasm)
   Genes: g.209992.CDS.1331 or g.209992.CDS.1684 or g.209992.CDS.1684
Subsystem: Miscellaneous

1. Isopentenyl-Diphosphate D-Isomerase, EC 5.3.3.2
   Isopentenyl diphosphate ⇌ Dimethylallyl diphosphate  (cytoplasm)
   Genes: g.209992.CDS.3640
2. Mevalonate Kinase (ATP) Cytosol
   ATP + (R)-mevalonate → (R)-5-phosphonatomevalonate(3-) + ADP + H+  (cytoplasm)
   Genes: g.209992.CDS.295
Subsystem: Squalene and cholesterol synthesis

1. Menaquinone 8 secretion, periplasmatic
   Menaquinone 8 [cytoplasm] → Menaquinone 8 [periplasm]
2. Trimethylamine N-oxide transport via proton symport, reversible, periplasmatic
   H+ [periplasm] + Trimethylamine N-oxide [periplasm] ⇌ H+ [cytoplasm] + Trimethylamine N-oxide [cytoplasm]
Subsystem: Transport

1. Sialidase, Cytosol (Neu2)
   GT1b + H2O → N-acetylneuraminate + GD1b  (cytoplasm)
   Genes: g.209992.CDS.3817 or g.209992.CDS.2617 or g.209992.CDS.3153
Subsystem: O-glycan degradation

1. phosphonoacetaldehyde hydrolase, EC 3.11.1.1
   H2O + Phosphonoacetaldehyde → Acetaldehyde + phosphate  (cytoplasm)
   Genes: g.209992.CDS.4856
Subsystem: Aminophosphonate metabolism

1. (R)-Pantetheine Amidohydrolase, EC 3.5.1.92
   H2O + pantetheine → cysteaminium + (R)-Pantothenate  (cytoplasm)
   Genes: g.209992.CDS.1457 or g.209992.CDS.1579
2. ATP:Pantothenate 4-Phosphotransferase, EC 2.7.1.33
   N-[(R)-pantothenoyl]-L-cysteinate + ATP ⇌ N-((R)-4-Phosphopantothenoyl)-L-cysteine + ADP + H+  (cytoplasm)
   Genes: g.209992.CDS.4271
Subsystem: CoA catabolism

1. Inorganic Diphosphatase, EC 3.6.1.1
   H2O + Diphosphate → H+ + 2 phosphate  (cytoplasm)
   Genes: g.209992.CDS.1878 or g.209992.CDS.4867
Subsystem: Oxidative phosphorylation

1. Retinol Dehydrogenase (All-Trans), EC 1.1.1.1, 1.1.1.105
   NAD+ + All-trans-Retinol ⇌ H+ + NADH + All-trans-Retinal  (cytoplasm)
   Genes: g.209992.CDS.1716 or g.209992.CDS.4716 or g.209992.CDS.2039 or g.209992.CDS.4894 or g.209992.CDS.1912
2. Retinal Dehydrogenase, EC 1.2.1.36
   H2O + NAD+ + All-trans-Retinal → 2 H+ + NADH + all-trans-retinoate  (cytoplasm)
   Genes: g.209992.CDS.1115
Subsystem: Vitamin A metabolism

1. RE1944, EC 2.3.1.65
   ATP + Lipoate ⇌ lipoyl-AMP(1-) + Diphosphate  (cytoplasm)
   Genes: g.209992.CDS.314 or g.209992.CDS.2015 or g.209992.CDS.761
Subsystem: Lipoate metabolism

1. Sedoheptulose 1,7-bisphosphate 1-phosphohydrolase
   H2O + Sedoheptulose 1,7-bisphosphate → phosphate + Sedoheptulose 7-phosphate  (cytoplasm)
   Genes: g.209992.CDS.2875
Subsystem: Carbon fixation in photosynthetic organisms

1. Steryl-Sulfatase, EC 3.1.6.2
   3beta-hydroxyandrost-5-en-17-one 3-sulfate(1-) + H2O → 3beta-hydroxyandrost-5-en-17-one + H+ + sulfate  (cytoplasm)
   Genes: g.209992.CDS.4814 or g.209992.CDS.2860
Subsystem: Steroid metabolism

1. Alcohol Dehydrogenase Bile Acid Biosynthesis
   NAD+ + 5beta-cholestane-3alpha,7alpha,26-triol ⇌ H+ + NADH + 3alpha,7alpha-dihydroxy-5beta-cholestan-26-al  (cytoplasm)
   Genes: g.209992.CDS.1912 or g.209992.CDS.4894 or g.209992.CDS.2039 or g.209992.CDS.1716 or g.209992.CDS.4716
Subsystem: Bile acid synthesis